Gut microbiome atlas model msp_0332: Inositol phosphate metabolism
Organism: unclassified Lachnospiraceae (metagenomic species pangenome msp_0332)
3 reactions.
The model file names no subsystems; reactions are grouped by the subsystem or pathway that their identifiers have in BiGG, VMH, KEGG or MetaCyc, so a group may be only a fragment of its pathway.

reaction | equation | compartment | EC | gene rule | PMID
rxn00881: myo-Inositol 1-phosphate phosphahydrolase | H2O + Inositol 1-phosphate -> Phosphate + H+ + L-Inositol | cytosol | 3.1.3.25 | - | -
rxn00882: myo-Inositol 4-phosphate phosphahydrolase | H2O + Inositol 4-phosphate -> Phosphate + H+ + L-Inositol | cytosol | 3.1.3.25 | - | -
rxn02007: 2,4,6/3,5-Pentahydroxycyclohexanone hydro-lyase | 2-Inosose -> H2O + DKDI | cytosol | 4.2.1.44 | - | -